A KEGG organism pathway
Organism: Dyadobacter sandarakinus (Prokaryotes > Bacteria > Bacteroidota > Dyadobacter)
The steps and any description are KEGG's general ones. This genome's genes are matched to them by orthology.
Only part of this genome's gene assignments is listed here.

## Interactions and regulation (reference wiring, genes placed by orthology)
Key: -> activation, -| inhibition, => induced expression, =| repressed expression, --- binding, -+- dissociation, ..> indirect effect, -/- lost interaction, ... state change.
HWI92_24065 [nagZ] -| HWI92_01445 [blaI] group (HWI92_01445 [blaI], HWI92_04535 [blaI], HWI92_10435 [blaI], HWI92_19455 [blaI]) (indirect effect)
HWI92_22850 [oxa] -| beta-Lactam antibiotics
beta-Lactam antibiotics -| HWI92_12870 [mrcA]/HWI92_22960 [mrcA]; mrdA; HWI92_18680 [ftsI]; the complex of HWI92_15135 [acrA]/HWI92_22240 [acrA] + HWI92_00200 [tolC] group (HWI92_00200 [tolC], HWI92_06835 [tolC], HWI92_12375 [tolC], HWI92_13470 [tolC], HWI92_23380 [tolC], HWI92_03740 [oprM])
bla -| beta-Lactam antibiotics

## Genes
HWI92_24065: serine hydrolase [K01207; EC 3.2.1.52]
HWI92_01445: BlaI/MecI/CopY family transcriptional regulator [K02171]
HWI92_04535: BlaI/MecI/CopY family transcriptional regulator [K02171]
HWI92_10435: BlaI/MecI/CopY family transcriptional regulator [K02171]
HWI92_19455: BlaI/MecI/CopY family transcriptional regulator [K02171]
HWI92_15135: efflux RND transporter periplasmic adaptor subunit [K03585]
HWI92_22240: efflux RND transporter periplasmic adaptor subunit [K03585]
HWI92_18680: transpeptidase family protein [K03587; EC 3.4.16.4]
HWI92_12870: transglycosylase domain-containing protein [K05366; EC 2.4.99.28, 3.4.16.4]
HWI92_22960: transglycosylase domain-containing protein [K05366; EC 2.4.99.28, 3.4.16.4]
mrdA (HWI92_08600): penicillin-binding protein 2 [K05515; EC 3.4.16.4]
HWI92_00200: TolC family protein [K12340]
HWI92_06835: TolC family protein [K12340]
HWI92_12375: TolC family protein [K12340]
HWI92_13470: TolC family protein [K12340]
HWI92_23380: TolC family protein [K12340]
bla (HWI92_20270): subclass B1 metallo-beta-lactamase [K17837; EC 3.5.2.6]
HWI92_22850: class D beta-lactamase [K17838; EC 3.5.2.6]
HWI92_03740: efflux transporter outer membrane subunit [K18139]

Name of this pathway: beta-Lactam resistance - Dyadobacter sandarakinus
KEGG pathway dsn01501
Class: Human Diseases > Drug resistance: antimicrobial

The beta-lactam antibiotics are the most widely used group of antibiotics, which exert their effect by interfering with the structural crosslinking of peptidoglycans in bacterial cell walls. Over the past decades, a rapid increase in the number of beta-lactam-resistant clinical isolates is observed. Bacterial resistance to beta-lactam antibiotics can be achieved by any of the following strategies: producing inactivating enzymes called beta-lactamases, altering the beta-lactam targets of penicillin-binding proteins (PBPs), reducing transport of beta-lactams into the periplasmic space via changes in porins, and using the mechanisms for exclusion of beta-lactams by way of efflux pumps. Resistance may result from intrinsic properties of organisms, through gene mutations, and through plasmid- and transposon-specified genes.
